Organism: Cohnella cholangitidis. Proteins placed by automatic annotation (unreviewed entries).

Sub-pathway: sn-glycerol 3-phosphate from glycerol
Step 1 of 1: glycerol kinase (EC 2.7.1.30). Genes: glpK (FPL14_19025, A0A7G5C1F8)
  glycerol + ATP = sn-glycerol 3-phosphate + ADP + H(+) [RHEA:21644]

Sub-pathway: glycerone phosphate from sn-glycerol 3-phosphate (anaerobic route)
Step 1 of 1: glycerol-3-phosphate dehydrogenase (EC 1.1.5.3). Genes: FPL14_19030 (A0A7G5C1F9), FPL14_22780 (A0A7G5C397)
  a quinone + sn-glycerol 3-phosphate = dihydroxyacetone phosphate + a quinol [RHEA:18977]

Pathway: glycerol degradation via glycerol kinase pathway (polyol metabolism) in Cohnella cholangitidis.
